Pathway: Sulfur metabolism - Eubacterium limosum
KEGG pathway elim00920
Organism: Eubacterium limosum (Prokaryotes > Bacteria > Clostridia > Eubacterium)
Derived from the reference map by orthology, which does not show that the pathway is active here.
Class: Metabolism > Energy metabolism

Sulfur is an essential element for life and the metabolism of organic sulfur compounds plays an important role in the global sulfur cycle. Sulfur occurs in various oxidation states ranging from +6 in sulfate to -2 in sulfide (H2S). Sulfate reduction can occur in both an energy consuming assimilatory pathway and an energy producing dissimilatory pathway. The assimilatory pathway, which is found in a wide range of organisms, produces reduced sulfur compounds for the biosynthesis of S-containing amino acids and does not lead to direct excretion of sulfide. In the dissimilatory pathway, which is restricted to obligatory anaerobic bacterial and archaeal lineages, sulfate (or sulfur) is the terminal electron acceptor of the respiratory chain producing large quantities of inorganic sulfide. Both pathways start from the activation of sulfate by reaction with ATP to form adenylyl sulfate (APS). In the assimilatory pathway APS is converted to 3'-phosphoadenylyl sulfate (PAPS) and then reduced to sulfite, and sulfite is further reduced to sulfide by the assimilatory sulfite reductase. In the dissimilatory pathway APS is directly reduced to sulfite, and sulfite is further reduced to sulfide by the dissimilatory sulfite reductase. The capacity for oxidation of sulfur is quite widespread among bacteria and archaea, comprising phototrophs and chemolithoautotrophs. The SOX (sulfur-oxidation) system is a well-known sulfur oxidation pathway and is found in both photosynthetic and non-photosynthetic sulfur-oxidizing bacteria. Green sulfur bacteria and purple sulfur bacteria carry out anoxygenic photosynthesis with reduced sulfur compounds such as sulfide and elemental sulfur, as well as thiosulfate (in some species with the SOX system), as the electron donor for photoautotrophic growth. In some chemolithoautotrophic sulfur oxidizers (such as Thiobacillus denitrificans), it has been suggested that dissimilatory sulfur reduction enzymes operate in the reverse direction, forming a sulfur oxidation pathway from sulfite to APS and then to sulfate.

Reactions:
  3'-Phosphoadenylyl sulfate => Adenylyl sulfate. 3'-Phosphoadenylyl sulfate + H2O <=> Adenylyl sulfate + Orthophosphate (R00508, EC 3.1.3.7). Catalysed by bifunctional oligoribonuclease and PAP phosphatase NrnA: B2M23_19030.

Other genes on the map:
  B2M23_16110: anaerobic sulfite reductase subunit
  B2M23_17880: anaerobic sulfite reductase subunit
  B2M23_16115: anaerobic sulfite reductase subunit
  B2M23_17875: anaerobic sulfite reductase subunit
  B2M23_16120: sulfite reductase subunit

Modules complete in this genome:
  Cysteine biosynthesis, serine => cysteine (M00021)
